Organism: Zostera marina
Source: MapMan bin assignment (PLAZA 5.0)

Genes assigned to this bin (1):
- Zosma01g10790

MapMan bin: Photosynthesis > calvin cycle > ribulose-1,5-bisphosphat carboxylase/oxygenase (RuBisCo) activity > RuBisCo regulation > rbcL-mRNA stability factor (MRL1)
Identifier: 1.2.1.3.5
Parent bin: Photosynthesis > calvin cycle > ribulose-1,5-bisphosphat carboxylase/oxygenase (RuBisCo) activity > RuBisCo regulation
